UDP-alpha-D-glucuronate biosynthesis in Chanos chanos

Class: Nucleotide-sugar biosynthesis. Proteins placed by automatic annotation (unreviewed entries).

Sub-pathway: UDP-alpha-D-glucuronate from UDP-alpha-D-glucose
Step 1 of 1: UDP-glucose 6-dehydrogenase (EC 1.1.1.22). Genes: ugdh (A0A6J2WI61)
  UDP-alpha-D-glucose + 2 NAD(+) + H2O = UDP-alpha-D-glucuronate + 2 NADH + 3 H(+) [RHEA:23596]
